A KEGG organism pathway
Organism: Paludibacter propionicigenes (Prokaryotes > Bacteria > Bacteroidota > Paludibacter)
Projected from a reference pathway through KEGG orthologs, so not all of it need apply to this organism.

Reaction sequence 1:
Step 1: L-Aspartate => Iminoaspartate. L-Aspartate + Oxygen <=> Iminoaspartate + Hydrogen peroxide (R00481, EC 1.4.3.16). Catalysed by L-aspartate oxidase: Palpr_2922.
Step 2: Iminoaspartate => Quinolinate. Quinolinate + 2 H2O + Orthophosphate <=> Iminoaspartate + Glycerone phosphate (R04292, EC 2.5.1.72). Catalysed by quinolinate synthase: Palpr_2080.
Step 3: Quinolinate => Nicotinate D-ribonucleotide. Nicotinate D-ribonucleotide + Diphosphate + CO2 <=> Quinolinate + 5-Phospho-alpha-D-ribose 1-diphosphate (R03348, EC 2.4.2.19). Catalysed by nicotinate-nucleotide pyrophosphorylase (carboxylating): Palpr_0188.
Step 4: Nicotinate D-ribonucleotide <=> Deamino-NAD+. ATP + Nicotinate D-ribonucleotide <=> Diphosphate + Deamino-NAD+ (R03005, EC 2.7.7.18). Catalysed by nicotinate-nucleotide adenylyltransferase: Palpr_0684.
Step 5: Deamino-NAD+ => NAD+. ATP + Deamino-NAD+ + L-Glutamine + H2O <=> AMP + Diphosphate + NAD+ + L-Glutamate (R00257, EC 6.3.5.1). Catalysed by NAD+ synthase (glutamine-hydrolysing): Palpr_1278.

Further reactions:
* Nicotinate D-ribonucleotide => Nicotinate D-ribonucleoside. Nicotinate D-ribonucleotide + H2O <=> Nicotinate D-ribonucleoside + Orthophosphate (R03346, EC 3.1.3.5). Catalysed by 5'-nucleotidase: Palpr_1840; 5'/3'-nucleotidase: 5'-nucleotidase (Palpr_3027).
* Nicotinate D-ribonucleoside <=> Nicotinate. Nicotinate D-ribonucleoside + Orthophosphate <=> Nicotinate + alpha-D-Ribose 1-phosphate + H+ (R02295, EC 2.4.2.1). Catalysed by purine-nucleoside phosphorylase: Palpr_2188.
* Deamino-NAD+ => Nicotinate D-ribonucleotide. Deamino-NAD+ + H2O <=> AMP + Nicotinate D-ribonucleotide (R03004, EC 3.6.1.22). Catalysed by NAD+ diphosphatase: Palpr_1463.
* NAD+ => Nicotinamide D-ribonucleotide. NAD+ + H2O <=> AMP + Nicotinamide D-ribonucleotide (R00103, EC 3.6.1.22). Catalysed by NAD+ diphosphatase: Palpr_1463.
* Nicotinamide D-ribonucleotide <=> NAD+. ATP + Nicotinamide D-ribonucleotide <=> Diphosphate + NAD+ (R00137, EC 2.7.7.18). Catalysed by nicotinate-nucleotide adenylyltransferase: Palpr_0684.
* NAD+ => NADP+. ATP + NAD+ <=> ADP + NADP+ (R00104, EC 2.7.1.23). Catalysed by NAD+ kinase: Palpr_2865.
* NAD+ => Nicotinamide. NAD+ + Histone N6-acetyl-L-lysine + H2O <=> Nicotinamide + Histone-L-lysine + O-Acetyl-ADP-ribose + H+ (R10633, EC 2.3.1.286). Catalysed by NAD-dependent protein deacetylase/lipoamidase: Palpr_1713.
* NAD+ => Nicotinamide. NAD+ + Protein N6-acetyl-L-lysine + H2O <=> Nicotinamide + Protein lysine + O-Acetyl-ADP-ribose + H+ (R10634, EC 2.3.1.286). Catalysed by NAD-dependent protein deacetylase/lipoamidase: Palpr_1713.
* Nicotinamide D-ribonucleotide => Nicotinamide-beta-riboside. Nicotinamide D-ribonucleotide + H2O <=> Nicotinamide-beta-riboside + Orthophosphate (R02323, EC 3.1.3.5). Catalysed by 5'-nucleotidase: Palpr_1840; 5'/3'-nucleotidase: 5'-nucleotidase.
* Nicotinamide-beta-riboside <=> Nicotinamide. Nicotinamide-beta-riboside + Orthophosphate <=> Nicotinamide + alpha-D-Ribose 1-phosphate (R02294, EC 2.4.2.1). Catalysed by purine-nucleoside phosphorylase: Palpr_2188.

The pathway described above: Nicotinate and nicotinamide metabolism - Paludibacter propionicigenes
KEGG pathway ppn00760
Class: Metabolism > Metabolism of cofactors and vitamins

Modules complete in this genome:
* NAD biosynthesis, aspartate => quinolinate => NAD (M00115)
